A KEGG organism pathway
Organism: Guyparkeria sp. TX1
Genes are placed on KEGG's reference pathway by orthology. The organism may not use every step.
Only part of this genome's gene assignments is listed here.

Reactions
- 3-Phospho-D-glyceroyl phosphate => D-Glyceraldehyde 3-phosphate. D-Glyceraldehyde 3-phosphate + Orthophosphate + NAD+ <=> 3-Phospho-D-glyceroyl phosphate + NADH + H+ (R01061, EC 1.2.1.12). Catalysed by glyceraldehyde 3-phosphate dehydrogenase (phosphorylating): gap (VWP12_01675).

This pathway is Carbon fixation in photosynthetic organisms - Guyparkeria sp. TX1.
KEGG pathway guy00710
Class: Metabolism > Energy metabolism
